A KEGG organism pathway
Organism: Pedobacter aquae (Prokaryotes > Bacteria > Bacteroidota > Pedobacter)
Projected from a reference pathway through KEGG orthologs, so not all of it need apply to this organism.

Genes
- FYC62_05685: response regulator [K03413]
- FYC62_15635: chemotaxis protein CheB [K03412; EC 3.1.1.61, 3.5.1.44]
- FYC62_15640: protein-glutamate O-methyltransferase CheR [K00575; EC 2.1.1.80]
- FYC62_15890: OmpA family protein [K02557]

The pathway described above: Bacterial chemotaxis - Pedobacter aquae
KEGG pathway pej02030
Class: Cellular Processes > Cell motility

Chemotaxis is the process by which cells sense chemical gradients in their environment and then move towards more favorable conditions. In chemotaxis, events at the receptors control autophosphorylation of the CheA histidine kinase, and the phosphohistidine is the substrate for the response regulator CheY, which catalyzes the transfer of the phosphoryl group to a conserved aspartate. The resulting CheY-P can interact with the switch mechanism in the motor. This interaction causes a change in behavior, such as in direction or speed of rotation of flagella.
